Organism: Handroanthus impetiginosus. Proteins placed by automatic annotation (unreviewed entries).

Member: 15-cis-phytoene desaturase (EC 1.3.5.5). Genes: CDL12_13631 (A0A2G9H8C4)
  2 a plastoquinone + 15-cis-phytoene = 9,9',15-tri-cis-zeta-carotene + 2 a plastoquinol [RHEA:30287]
Member: 9,9'-di-cis-zeta-carotene desaturase (EC 1.3.5.6). Genes: CDL12_24783 (A0A2G9GCI5), CDL12_03864 (A0A2G9I0Z1)
  9,9'-di-cis-zeta-carotene + 2 a quinone = 7,7',9,9'-tetra-cis-lycopene + 2 a quinol [RHEA:30955]
Member: prolycopene isomerase (EC 5.2.1.13). Genes: CDL12_18602 (A0A2G9GU56)
  7,7',9,9'-tetra-cis-lycopene = all-trans-lycopene [RHEA:30971]

Pathway: lycopene biosynthesis (carotenoid biosynthesis) in Handroanthus impetiginosus.
